# ABC transporters - Trichothermofontia sichuanensis
KEGG pathway tsz02010
Organism: Trichothermofontia sichuanensis (Prokaryotes > Bacteria > Cyanobacteriota > Trichothermofontia)
The steps and any description are KEGG's general ones. This genome's genes are matched to them by orthology.
Class: Environmental Information Processing > Membrane transport

Interactions and regulation (reference wiring, genes placed by orthology)
  Sulfate/Thiosulfate is linked to cysW (relation type not given).
  Orthophosphate is linked to the complex of pstB + pstA + pstC + OOK60_02655 [pstS]/OOK60_12865 [pstS]/OOK60_13890 [pstS] (relation type not given).
  HCO3- is linked to OOK60_06265 [cmpB] (relation type not given).
  Nitrate/Nitrite/Cyanate is linked to the complex of OOK60_14285 [nrtD] + OOK60_14280 [nrtC] + ntrB + OOK60_14270 [nrtA] (relation type not given).
  L-Glutamine is linked to OOK60_03215 [glnH] (relation type not given).
  Orthophosphoric monoester is linked to phnD (relation type not given).
  Lipopolysaccharide is linked to the complex of OOK60_03935 [wzt]/OOK60_06570 [wzt]/OOK60_14750 [wzt] + OOK60_05180 [wzm]/OOK60_06575 [wzm]/OOK60_14755 [wzm] (relation type not given).
  Spermidine/Putrescine is linked to the complex of OOK60_06050 [potA] + OOK60_06060 [potB] + OOK60_04240 [potC] + OOK60_06055 [potD] (relation type not given).
  Fe3+ is linked to the complex of OOK60_00105 [afuC] + OOK60_00100 [afuB] + OOK60_14445 [afuA] (relation type not given).
  Molybdate is linked to the complex of OOK60_09150 [modC] + modB + modA (relation type not given).
  L-Amino acid is linked to the complex of OOK60_05620 [aapP] + OOK60_05615 [aapM] + OOK60_05610 [aapQ] + OOK60_05605 [aapJ] (relation type not given).
  L-Arginine/L-Lysine/L-Histidine is linked to OOK60_10715 [artP]/OOK60_17305 [artP] (relation type not given).
  Lipopolysaccharide is linked to the complex of lptB + OOK60_00750 [lptG] (relation type not given).
  Maltose/Maltodextrin is linked to OOK60_17590 [msmX] (relation type not given).
  Galactose oligosaccharide/Cyclomaltodextrin/Maltodextrin is linked to OOK60_17590 [msmX] (relation type not given).
  Melibiose/Raffinose/Isomaltotriose is linked to OOK60_17590 [msmX] (relation type not given).
  Mannitol/D-Sorbitol is linked to OOK60_17590 [msmX] (relation type not given).
  Urea is linked to the complex of urtE + urtD + urtC + OOK60_16495 [urtB] + urtA (relation type not given).
  Sucrose/Maltose/alpha,alpha-Trehalose is linked to OOK60_17590 [msmX] (relation type not given).
  Cellobiose is linked to OOK60_17590 [msmX] (relation type not given).
  Chitobiose is linked to the complex of OOK60_15300 [chiG] + OOK60_01725 [chiF] + OOK60_09985 [chiE] (relation type not given).
  alpha-1,5-L-Arabinobiose/alpha-1,5-L-Arabinotriose/alpha-1,5-L-Arabinotetraose is linked to OOK60_17590 [msmX] (relation type not given).
  Chitobiose is linked to OOK60_17590 [msmX] (relation type not given).
  Phospholipid is linked to the complex of OOK60_12110 [mlaF] + OOK60_05580 [mlaE] + OOK60_12105 [mlaD] (relation type not given).
  D-Glucose/D-Mannose is linked to OOK60_17590 [msmX] (relation type not given).
  Adenosine/Inosine/Uridine is linked to the complex of OOK60_11375 [bmpA]/OOK60_15805 [bmpA] + OOK60_06830 [nupC]/OOK60_12380 [nupC]/OOK60_15795 [nupC] + OOK60_00950 [nupA]/OOK60_10240 [nupA] + OOK60_11515 [nupB]/OOK60_15800 [nupB] (relation type not given).
  Cobalt ion is linked to the complex of cbiQ + cbiM/OOK60_18000 [cbiM] + OOK60_16420 [cbiO]/OOK60_17985 [cbiO] + OOK60_16410 [cbiN]/OOK60_17995 [cbiN] (relation type not given).
  Nickel is linked to the complex of cbiQ + cbiM/OOK60_18000 [cbiM] + OOK60_16420 [cbiO]/OOK60_17985 [cbiO] (relation type not given).
  Biotin is linked to OOK60_15515 [bioY] (relation type not given).
  Biotin is linked to the complex of OOK60_10705 [ecfT] + OOK60_18685 [ecfA1] + OOK60_15515 [bioY] + OOK60_17850 [ecfA2] (relation type not given).

Genes
  cysW (OOK60_08180): sulfate ABC transporter permease subunit CysW [K02047]
  OOK60_14270: ABC transporter substrate-binding protein [K15576]
  ntrB (OOK60_14275): nitrate ABC transporter permease [K15577]
  OOK60_14280: nitrate ABC transporter ATP-binding protein [K15578; EC 7.3.2.4]
  OOK60_14285: nitrate ABC transporter ATP-binding protein [K15579]
  OOK60_06265: hypothetical protein [K11951]
  modA (OOK60_09160): molybdate ABC transporter substrate-binding protein [K02020]
  OOK60_09150: sulfate/molybdate ABC transporter ATP-binding protein [K02017; EC 7.3.2.5]
  modB (OOK60_09155): molybdate ABC transporter permease subunit [K02018]
  OOK60_14445: Fe(3+) ABC transporter substrate-binding protein [K02012]
  OOK60_00100: iron ABC transporter permease [K02011]
  OOK60_00105: ABC transporter ATP-binding protein [K02010; EC 7.2.2.7]
  OOK60_06055: spermidine/putrescine ABC transporter substrate-binding protein [K11069]
  OOK60_04240: ABC transporter permease [K11070]
  OOK60_06060: ABC transporter permease [K11071]
  OOK60_06050: ABC transporter ATP-binding protein [K11072; EC 7.6.2.11]
  OOK60_17590: ABC transporter ATP-binding protein [K10112; EC 7.5.2.-]
  OOK60_09985: sugar ABC transporter substrate-binding protein [K17244]
  OOK60_01725: sugar ABC transporter permease [K17245]
  OOK60_15300: carbohydrate ABC transporter permease [K17246]
  OOK60_12105: MlaD family protein [K02067]
  OOK60_05580: MlaE family lipid ABC transporter permease subunit [K02066]
  OOK60_12110: ABC transporter ATP-binding protein [K02065]
  OOK60_11375: BMP family ABC transporter substrate-binding protein [K07335]
  OOK60_15805: BMP family ABC transporter substrate-binding protein [K07335]
  OOK60_11515: ABC transporter permease [K23535]
  OOK60_15800: ABC transporter permease [K23535]
  OOK60_06830: ABC transporter permease [K23536]
  OOK60_12380: ABC transporter permease [K23536]
  OOK60_15795: ABC transporter permease [K23536]
  OOK60_00950: ATP-binding cassette domain-containing protein [K23537]
  OOK60_10240: ABC transporter ATP-binding protein [K23537]
  OOK60_02655: PstS family phosphate ABC transporter substrate-binding protein [K02040]
  OOK60_12865: PstS family phosphate ABC transporter substrate-binding protein [K02040]
  OOK60_13890: extracellular solute-binding protein [K02040]
  pstC (OOK60_02650): phosphate ABC transporter permease subunit PstC [K02037]
  pstA (OOK60_02645): phosphate ABC transporter permease PstA [K02038]
  pstB (OOK60_02640): phosphate ABC transporter ATP-binding protein PstB [K02036; EC 7.3.2.1]
  phnD (OOK60_12440): phosphate/phosphite/phosphonate ABC transporter substrate-binding protein [K02044]
  OOK60_03215: transporter substrate-binding domain-containing protein [K10036]
  OOK60_05605: amino acid ABC transporter substrate-binding protein [K09969]
  OOK60_05610: ABC transporter permease subunit [K09970]
  OOK60_05615: amino acid ABC transporter permease [K09971]
  OOK60_05620: amino acid ABC transporter ATP-binding protein [K09972; EC 7.4.2.1]
  OOK60_10715: transporter substrate-binding domain-containing protein [K23059]
  OOK60_17305: transporter substrate-binding domain-containing protein [K23059]
  urtA (OOK60_16490): urea ABC transporter substrate-binding protein [K11959]
  OOK60_16495: branched-chain amino acid ABC transporter permease [K11960]
  urtC (OOK60_16500): urea ABC transporter permease subunit UrtC [K11961]
  urtD (OOK60_16505): urea ABC transporter ATP-binding protein UrtD [K11962]
  urtE (OOK60_01115): urea ABC transporter ATP-binding subunit UrtE [K11963]
  OOK60_16410: PDGLE domain-containing protein [K02009]
  OOK60_17995: energy-coupling factor ABC transporter substrate-binding protein [K02009]
  cbiM (OOK60_16405): cobalt transporter CbiM [K02007]
  OOK60_18000: energy-coupling factor ABC transporter permease [K02007]
  cbiQ (OOK60_16415): cobalt ECF transporter T component CbiQ [K02008]
  cbiQ (OOK60_17990): cobalt ECF transporter T component CbiQ [K02008]
  OOK60_16420: energy-coupling factor ABC transporter ATP-binding protein [K02006]
  OOK60_17985: energy-coupling factor ABC transporter ATP-binding protein [K02006]
  OOK60_15515: biotin transporter BioY [K03523]
  OOK60_10705: energy-coupling factor transporter transmembrane protein EcfT [K16785]
  OOK60_18685: energy-coupling factor ABC transporter ATP-binding protein [K16786; EC 7.-.-.-]
  OOK60_17850: energy-coupling factor ABC transporter ATP-binding protein [K16787; EC 7.-.-.-]
  OOK60_05180: ABC transporter permease [K09690]
  OOK60_06575: ABC transporter permease [K09690]
  OOK60_14755: ABC transporter permease [K09690]
  OOK60_03935: ABC transporter ATP-binding protein [K09691; EC 7.5.2.14]
  OOK60_06570: ABC transporter ATP-binding protein [K09691; EC 7.5.2.14]
  OOK60_14750: ABC transporter ATP-binding protein [K09691; EC 7.5.2.14]
  OOK60_00750: LptF/LptG family permease [K11720]
  lptB (OOK60_00745): LPS export ABC transporter ATP-binding protein [K06861; EC 7.5.2.5]
  OOK60_13405: ABC transporter permease [K09811]
  ftsE (OOK60_13410): cell division ATP-binding protein FtsE [K09812]
  OOK60_00710: ABC transporter ATP-binding protein/permease [K11085; EC 7.5.2.6]
  OOK60_04275: ABC transporter ATP-binding protein/permease [K18889]
  OOK60_02955: ABC transporter ATP-binding protein/permease [K18890]
  OOK60_03175: peptidase domain-containing ABC transporter [K11004]
  OOK60_07465: ABC transporter ATP-binding protein/permease [K02471]
